L-isoleucine biosynthesis in Aspergillus alliaceus

Class: Amino-acid biosynthesis. Proteins placed by automatic annotation (unreviewed entries).

Sub-pathway: 2-oxobutanoate from L-threonine
Step 1 of 1: threonine ammonia-lyase (EC 4.3.1.19). Genes: OMR1_2 (ETB97_009607, A0A8H6ABG6), OMR1_1 (ETB97_003344, A0A8H6EAK4)
  L-threonine = 2-oxobutanoate + NH4(+) [RHEA:22108]

Sub-pathway: L-isoleucine from 2-oxobutanoate
Step 1 of 4: acetolactate synthase (EC 2.2.1.6). Genes: ILV2_1 (ETB97_000031, A0A8H6AEV3)
  2 pyruvate + H(+) = (2S)-2-acetolactate + CO2 [RHEA:25249]
Step 2 of 4: ketol-acid reductoisomerase (NADP(+)) (EC 1.1.1.86); ketol-acid reductoisomerase [NAD(P)(+)] (EC 1.1.1.383). Genes: ILV5 (ETB97_008487, A0A5N7BRB6)
  (2R)-2,3-dihydroxy-3-methylbutanoate + NADP(+) = (2S)-2-acetolactate + NADPH + H(+) [RHEA:22068]
  (2R,3R)-2,3-dihydroxy-3-methylpentanoate + NADP(+) = (S)-2-ethyl-2-hydroxy-3-oxobutanoate + NADPH + H(+) [RHEA:13493]
Step 3 of 4: dihydroxy-acid dehydratase (EC 4.2.1.9). Genes: ETB97_012144 (A0A8H6E787)
  (2R)-2,3-dihydroxy-3-methylbutanoate = 3-methyl-2-oxobutanoate + H2O [RHEA:24809]
  (2R,3R)-2,3-dihydroxy-3-methylpentanoate = (S)-3-methyl-2-oxopentanoate + H2O [RHEA:27694]
Step 3 of 4: dihydroxy-acid dehydratase (EC 4.2.1.9). Genes: ETB97_008370 (A0A5N7CB29), ILV3 (ETB97_006031, A0A8H6E2R7)
  (2R,3R)-2,3-dihydroxy-3-methylpentanoate = (S)-3-methyl-2-oxopentanoate + H2O [RHEA:27694]
  (2R)-2,3-dihydroxy-3-methylbutanoate = 3-methyl-2-oxobutanoate + H2O [RHEA:24809]

Not placed at a step:
Other members. Genes: ETB97_003433 (A0A5N6GF42)
